A KEGG organism pathway
Organism: Myxococcus virescens (Prokaryotes > Bacteria > Myxococcota > Myxococcus)
Derived from the reference map by orthology, which does not show that the pathway is active here.
Only part of this genome's gene assignments is listed here.

## Interactions and regulation (reference wiring, genes placed by orthology)
  Key: -> activation, -| inhibition, => induced expression, =| repressed expression, --- binding, -+- dissociation, ..> indirect effect, -/- lost interaction, ... state change.
  ACN6A1_05750 [acrA]/ACN6A1_33395 [acrA] --- ACN6A1_00525 [acrB]/ACN6A1_34050 [acrB]
  lpxA -> KDO2-lipid A

## Genes
  lpxA (ACN6A1_12985): UDP-N-acetylglucosamine acyltransferase [K00677; EC 2.3.1.129]
  ACN6A1_05750: efflux RND transporter periplasmic adaptor subunit [K03585]
  ACN6A1_33395: efflux RND transporter periplasmic adaptor subunit [K03585]
  ACN6A1_00525: efflux RND transporter permease subunit [K18138]
  ACN6A1_34050: efflux RND transporter permease subunit [K18138]

The pathway described above: Cationic antimicrobial peptide (CAMP) resistance - Myxococcus virescens
KEGG pathway mvh01503
Class: Human Diseases > Drug resistance: antimicrobial
